Organism: Brachypodium distachyon
Source: MapMan bin assignment (PLAZA 5.0)

Genes assigned to this bin (1):
- LOC100829409 (DNA polymerase epsilon catalytic subunit A)

MapMan bin: Cell cycle organisation > DNA replication > elongation > DNA polymerase epsilon complex > catalytic component POL2/POLE1
Identifier: 13.2.3.3.1
Parent bin: Cell cycle organisation > DNA replication > elongation > DNA polymerase epsilon complex
